A KEGG organism pathway
Organism: Cnuibacter physcomitrellae (Prokaryotes > Bacteria > Actinomycetota > Cnuibacter)
The steps and any description are KEGG's general ones. This genome's genes are matched to them by orthology.

## Reaction sequence 1
(1) L-Aspartate => Iminoaspartate. L-Aspartate + Oxygen <=> Iminoaspartate + Hydrogen peroxide (R00481, EC 1.4.3.16). Catalysed by L-aspartate oxidase: B5808_16460.
(2) Iminoaspartate => Quinolinate. Quinolinate + 2 H2O + Orthophosphate <=> Iminoaspartate + Glycerone phosphate (R04292, EC 2.5.1.72). Catalysed by quinolinate synthase: B5808_16465.
(3) Quinolinate => Nicotinate D-ribonucleotide. Nicotinate D-ribonucleotide + Diphosphate + CO2 <=> Quinolinate + 5-Phospho-alpha-D-ribose 1-diphosphate (R03348, EC 2.4.2.19). Catalysed by nicotinate-nucleotide pyrophosphorylase (carboxylating): B5808_16455.
(4) Nicotinate D-ribonucleotide <=> Deamino-NAD+. ATP + Nicotinate D-ribonucleotide <=> Diphosphate + Deamino-NAD+ (R03005, EC 2.7.7.18). Catalysed by nicotinate-nucleotide adenylyltransferase: B5808_07765.
(5) Deamino-NAD+ => NAD+. ATP + Deamino-NAD+ + Ammonia <=> AMP + Diphosphate + NAD+ (R00189, EC 6.3.1.5). Catalysed by NAD+ synthase: B5808_14895.

## Further reactions
Maleamate => Maleic acid. Maleic acid + Ammonia <=> Maleamate + H2O (R03540, EC 3.5.1.107). Catalysed by maleamate amidohydrolase: B5808_03745.
Succinate semialdehyde => Succinate. Succinate semialdehyde + NAD+ + H2O <=> Succinate + NADH + H+ (R00713, EC 1.2.1.16). Catalysed by succinate-semialdehyde dehydrogenase / glutarate-semialdehyde dehydrogenase: B5808_00975, B5808_02400, B5808_03765, B5808_17105, B5808_17115, gabD (B5808_20125).
Succinate semialdehyde => Succinate. Succinate semialdehyde + NADP+ + H2O <=> Succinate + NADPH + H+ (R00714, EC 1.2.1.16, 1.2.1.79). Catalysed by succinate-semialdehyde dehydrogenase / glutarate-semialdehyde dehydrogenase: B5808_00975, B5808_02400, B5808_03765, B5808_17105, B5808_17115, gabD.
Nicotinate D-ribonucleotide <=> Nicotinate. Nicotinate D-ribonucleotide + Diphosphate + ADP + Orthophosphate <=> Nicotinate + 5-Phospho-alpha-D-ribose 1-diphosphate + ATP + H2O + H+ (R01724, EC 6.3.4.21). Catalysed by nicotinate phosphoribosyltransferase: B5808_10725.
Nicotinate D-ribonucleotide => Nicotinate D-ribonucleoside. Nicotinate D-ribonucleotide + H2O <=> Nicotinate D-ribonucleoside + Orthophosphate (R03346, EC 3.1.3.5). Catalysed by 5'-nucleotidase: B5808_15110; 5'-nucleotidase: B5808_16480.
Nicotinate D-ribonucleoside <=> Nicotinate. Nicotinate D-ribonucleoside + Orthophosphate <=> Nicotinate + alpha-D-Ribose 1-phosphate + H+ (R02295, EC 2.4.2.1). Catalysed by purine-nucleoside phosphorylase: B5808_12940; purine-nucleoside phosphorylase: B5808_15735.
Deamino-NAD+ => Nicotinate D-ribonucleotide. Deamino-NAD+ + H2O <=> AMP + Nicotinate D-ribonucleotide (R03004, EC 3.6.1.22). Catalysed by NAD+ diphosphatase: B5808_10980.
Nicotinamide => Nicotinate. Nicotinamide + H2O <=> Nicotinate + Ammonia (R01268, EC 3.5.1.19). Catalysed by nicotinamidase/pyrazinamidase: B5808_13155.
NAD+ => Nicotinamide D-ribonucleotide. NAD+ + H2O <=> AMP + Nicotinamide D-ribonucleotide (R00103, EC 3.6.1.22). Catalysed by NAD+ diphosphatase: B5808_10980.
Nicotinamide D-ribonucleotide <=> NAD+. ATP + Nicotinamide D-ribonucleotide <=> Diphosphate + NAD+ (R00137, EC 2.7.7.18). Catalysed by nicotinate-nucleotide adenylyltransferase: B5808_07765.
NAD+ => NADP+. ATP + NAD+ <=> ADP + NADP+ (R00104, EC 2.7.1.23). Catalysed by NAD+ kinase: B5808_06985.
Nicotinamide D-ribonucleotide => Nicotinate D-ribonucleotide. Nicotinamide D-ribonucleotide + H2O <=> Nicotinate D-ribonucleotide + Ammonia (R02322, EC 3.5.1.42). Catalysed by nicotinamide-nucleotide amidase: B5808_06795.
Nicotinamide D-ribonucleotide => Nicotinamide-beta-riboside. Nicotinamide D-ribonucleotide + H2O <=> Nicotinamide-beta-riboside + Orthophosphate (R02323, EC 3.1.3.5). Catalysed by 5'-nucleotidase: B5808_15110; 5'-nucleotidase: B5808_16480.
Nicotinamide-beta-riboside <=> Nicotinamide. Nicotinamide-beta-riboside + Orthophosphate <=> Nicotinamide + alpha-D-Ribose 1-phosphate (R02294, EC 2.4.2.1). Catalysed by purine-nucleoside phosphorylase: B5808_12940; purine-nucleoside phosphorylase: B5808_15735.

This pathway is Nicotinate and nicotinamide metabolism - Cnuibacter physcomitrellae.
KEGG pathway cphy00760
Class: Metabolism > Metabolism of cofactors and vitamins

## Modules complete in this genome
NAD biosynthesis, aspartate => quinolinate => NAD (M00115)
